One subsystem of EMBL GEMs Streptomyces cacaoi subsp cacaoi NRRL B 1220, a genome-scale metabolic model of Streptomyces cacaoi subsp cacaoi NRRL B 1220: 3 reactions and 4 genes.
The model file names no subsystems; reactions are grouped by the subsystem or pathway that their identifiers have in BiGG, VMH, KEGG or MetaCyc, so a group may be only a fragment of its pathway.

reaction | equation | compartment | EC | gene rule | PMID
Beta-glucosidase | H2O + Cellobiose → 2 D-Glucose | cytosol | 3.2.1.74 | SCA03_RS07605 or SCA03_RS11765 | -
Alpha glucosidase | H2O + Maltose → 2 D-Glucose | cytosol | 3.2.1.20 | WP_086814741.1 | -
Maltose phosphorylase | Maltose + Phosphate → D-Glucose + Beta D Glucose 1 phosphate | cytosol | 2.4.1.8 | SCA03_RS11505 | -

Subsystem: Starch and sucrose metabolism